Organism: Citrus sinensis
Source: PlantRegMap
Method: promoter scan with the factor's binding motif, no further support

Genes with the motif in their promoter (963):
orange1.1g005325m.g, orange1.1g023803m.g, orange1.1g000812m.g, orange1.1g037272m.g, orange1.1g043914m.g, orange1.1g009292m.g, orange1.1g002260m.g, orange1.1g020632m.g, orange1.1g035249m.g, orange1.1g045213m.g, orange1.1g033992m.g, orange1.1g032189m.g, orange1.1g011528m.g, orange1.1g044023m.g, orange1.1g042383m.g, orange1.1g035217m.g, orange1.1g039104m.g, orange1.1g047938m.g, orange1.1g003169m.g, orange1.1g036791m.g, orange1.1g028060m.g, orange1.1g011093m.g, orange1.1g002207m.g, orange1.1g027034m.g, orange1.1g040572m.g,
orange1.1g039493m.g, orange1.1g039779m.g, orange1.1g007507m.g, orange1.1g006357m.g, orange1.1g047014m.g, orange1.1g046797m.g, orange1.1g010625m.g, orange1.1g020645m.g, orange1.1g038362m.g, orange1.1g024997m.g, orange1.1g046216m.g, orange1.1g036632m.g, orange1.1g043995m.g, orange1.1g044892m.g, orange1.1g044978m.g, orange1.1g026345m.g, orange1.1g046808m.g, orange1.1g004245m.g, orange1.1g040744m.g, orange1.1g017810m.g, orange1.1g010995m.g, orange1.1g038309m.g, orange1.1g001767m.g, orange1.1g044324m.g, orange1.1g026806m.g,
orange1.1g046592m.g, orange1.1g047790m.g, orange1.1g045444m.g, orange1.1g027214m.g, orange1.1g045836m.g, orange1.1g009532m.g, orange1.1g015673m.g, orange1.1g009242m.g, orange1.1g020268m.g, orange1.1g019533m.g, orange1.1g000589m.g, orange1.1g019308m.g, orange1.1g046037m.g, orange1.1g009645m.g, orange1.1g028405m.g, orange1.1g045002m.g, orange1.1g028931m.g, orange1.1g047450m.g, orange1.1g036981m.g, orange1.1g044720m.g, orange1.1g015328m.g, orange1.1g001123m.g, orange1.1g013697m.g, orange1.1g044813m.g, orange1.1g045574m.g,
orange1.1g029220m.g, orange1.1g044318m.g, orange1.1g046392m.g, orange1.1g035714m.g, orange1.1g044317m.g, orange1.1g034248m.g, orange1.1g045315m.g, orange1.1g022140m.g, orange1.1g047320m.g, orange1.1g014928m.g, orange1.1g046219m.g, orange1.1g028071m.g, orange1.1g027501m.g, orange1.1g033411m.g, orange1.1g047764m.g, orange1.1g013319m.g, orange1.1g015416m.g, orange1.1g006165m.g, orange1.1g029664m.g, orange1.1g025319m.g, orange1.1g007415m.g, orange1.1g015882m.g, orange1.1g047953m.g, orange1.1g014891m.g, orange1.1g008882m.g,
orange1.1g012629m.g, orange1.1g011068m.g, orange1.1g044568m.g, orange1.1g047703m.g, orange1.1g001349m.g, orange1.1g033663m.g, orange1.1g026171m.g, orange1.1g036760m.g, orange1.1g045475m.g, orange1.1g037955m.g, orange1.1g046783m.g, orange1.1g046414m.g, orange1.1g008789m.g, orange1.1g036246m.g, orange1.1g021381m.g, orange1.1g017024m.g, orange1.1g022728m.g, orange1.1g007490m.g, orange1.1g028910m.g, orange1.1g048728m.g, orange1.1g042376m.g, orange1.1g039990m.g, orange1.1g026861m.g, orange1.1g009840m.g, orange1.1g021957m.g,
orange1.1g015513m.g, orange1.1g002379m.g, orange1.1g012292m.g, orange1.1g018691m.g, orange1.1g027726m.g, orange1.1g000944m.g, orange1.1g025479m.g, orange1.1g008468m.g, orange1.1g046097m.g, orange1.1g045650m.g, orange1.1g006555m.g, orange1.1g005927m.g, orange1.1g039294m.g, orange1.1g004160m.g, orange1.1g016536m.g, orange1.1g035703m.g, orange1.1g015440m.g, orange1.1g026428m.g, orange1.1g031464m.g, orange1.1g038874m.g, orange1.1g039842m.g, orange1.1g023355m.g, orange1.1g031389m.g, orange1.1g038391m.g, orange1.1g008401m.g,
orange1.1g038124m.g, orange1.1g016367m.g, orange1.1g027033m.g, orange1.1g024226m.g, orange1.1g038087m.g, orange1.1g043568m.g, orange1.1g040524m.g, orange1.1g001822m.g, orange1.1g012984m.g, orange1.1g041504m.g, orange1.1g044696m.g, orange1.1g041667m.g, orange1.1g035636m.g, orange1.1g029824m.g, orange1.1g047765m.g, orange1.1g008431m.g, orange1.1g030889m.g, orange1.1g023212m.g, orange1.1g041824m.g, orange1.1g014044m.g, orange1.1g036046m.g, orange1.1g043423m.g, orange1.1g015442m.g, orange1.1g002551m.g, orange1.1g020171m.g,
orange1.1g032769m.g, orange1.1g029397m.g, orange1.1g038336m.g, orange1.1g014007m.g, orange1.1g046463m.g, orange1.1g033117m.g, orange1.1g024389m.g, orange1.1g041937m.g, orange1.1g046095m.g, orange1.1g006333m.g, orange1.1g039484m.g, orange1.1g002470m.g, orange1.1g044617m.g, orange1.1g032554m.g, orange1.1g040737m.g, orange1.1g009612m.g, orange1.1g038956m.g, orange1.1g024656m.g, orange1.1g026809m.g, orange1.1g032433m.g, orange1.1g037584m.g, orange1.1g030422m.g, orange1.1g010204m.g, orange1.1g007383m.g, orange1.1g038611m.g,
orange1.1g041707m.g, orange1.1g004560m.g, orange1.1g046867m.g, orange1.1g005932m.g, orange1.1g042773m.g, orange1.1g006789m.g, orange1.1g046189m.g, orange1.1g046700m.g, orange1.1g044405m.g, orange1.1g039185m.g, orange1.1g045324m.g, orange1.1g007192m.g, orange1.1g025843m.g, orange1.1g004862m.g, orange1.1g001970m.g, orange1.1g035778m.g, orange1.1g022029m.g, orange1.1g005243m.g, orange1.1g047144m.g, orange1.1g044032m.g, orange1.1g001522m.g, orange1.1g006081m.g, orange1.1g017608m.g, orange1.1g003622m.g, orange1.1g023360m.g,
orange1.1g018489m.g, orange1.1g034283m.g, orange1.1g026103m.g, orange1.1g047083m.g, orange1.1g018770m.g, orange1.1g044757m.g, orange1.1g034737m.g, orange1.1g020948m.g, orange1.1g043122m.g, orange1.1g017448m.g, orange1.1g040173m.g, orange1.1g006000m.g, orange1.1g035114m.g, orange1.1g016003m.g, orange1.1g036032m.g, orange1.1g046317m.g, orange1.1g029367m.g, orange1.1g036055m.g, orange1.1g044832m.g, orange1.1g041188m.g, orange1.1g014956m.g, orange1.1g004476m.g, orange1.1g043968m.g, orange1.1g031262m.g, orange1.1g043021m.g,
orange1.1g040600m.g, orange1.1g048058m.g, orange1.1g046011m.g, orange1.1g026837m.g, orange1.1g033119m.g, orange1.1g031693m.g, orange1.1g042202m.g, orange1.1g001229m.g, orange1.1g038198m.g, orange1.1g021610m.g, orange1.1g006541m.g, orange1.1g008287m.g, orange1.1g026189m.g, orange1.1g005084m.g, orange1.1g002772m.g, orange1.1g047194m.g, orange1.1g044010m.g, orange1.1g041305m.g, orange1.1g035637m.g, orange1.1g038433m.g, orange1.1g036757m.g, orange1.1g035296m.g, orange1.1g023922m.g, orange1.1g010500m.g, orange1.1g033563m.g,
orange1.1g012855m.g, orange1.1g010984m.g, orange1.1g003458m.g, orange1.1g044458m.g, orange1.1g015761m.g, orange1.1g046567m.g, orange1.1g037068m.g, orange1.1g046870m.g, orange1.1g040175m.g, orange1.1g002266m.g, orange1.1g048552m.g, orange1.1g013957m.g, orange1.1g037644m.g, orange1.1g044417m.g, orange1.1g041516m.g, orange1.1g016852m.g, orange1.1g036178m.g, orange1.1g036554m.g, orange1.1g016978m.g, orange1.1g043049m.g, orange1.1g037290m.g, orange1.1g030750m.g, orange1.1g043736m.g, orange1.1g043551m.g, orange1.1g007640m.g,
orange1.1g037152m.g, orange1.1g029174m.g, orange1.1g045599m.g, orange1.1g036039m.g, orange1.1g031798m.g, orange1.1g034002m.g, orange1.1g037758m.g, orange1.1g008827m.g, orange1.1g032673m.g, orange1.1g012686m.g, orange1.1g043852m.g, orange1.1g040569m.g, orange1.1g042565m.g, orange1.1g022067m.g, orange1.1g034908m.g, orange1.1g043246m.g, orange1.1g017909m.g, orange1.1g012466m.g, orange1.1g004403m.g, orange1.1g026687m.g, orange1.1g041279m.g, orange1.1g026272m.g, orange1.1g045610m.g, orange1.1g037255m.g, orange1.1g037288m.g,
orange1.1g036416m.g, orange1.1g016574m.g, orange1.1g034280m.g, orange1.1g047072m.g, orange1.1g018628m.g, orange1.1g028159m.g, orange1.1g042756m.g, orange1.1g044066m.g, orange1.1g039118m.g, orange1.1g005584m.g, orange1.1g007148m.g, orange1.1g007099m.g, orange1.1g042742m.g, orange1.1g012239m.g, orange1.1g019829m.g, orange1.1g037470m.g, orange1.1g022512m.g, orange1.1g032702m.g, orange1.1g018218m.g, orange1.1g015964m.g, orange1.1g001088m.g, orange1.1g038673m.g, orange1.1g034254m.g, orange1.1g032147m.g, orange1.1g019014m.g,
orange1.1g038161m.g, orange1.1g023910m.g, orange1.1g029444m.g, orange1.1g034529m.g, orange1.1g040188m.g, orange1.1g042947m.g, orange1.1g035029m.g, orange1.1g032881m.g, orange1.1g046008m.g, orange1.1g040599m.g, orange1.1g046022m.g, orange1.1g009663m.g, orange1.1g034796m.g, orange1.1g032694m.g, orange1.1g011112m.g, orange1.1g017293m.g, orange1.1g024871m.g, orange1.1g012700m.g, orange1.1g042131m.g, orange1.1g040728m.g, orange1.1g014897m.g, orange1.1g004279m.g, orange1.1g042246m.g, orange1.1g042145m.g, orange1.1g037421m.g,
orange1.1g048162m.g, orange1.1g031610m.g, orange1.1g000918m.g, orange1.1g002517m.g, orange1.1g034260m.g, orange1.1g041720m.g, orange1.1g043512m.g, orange1.1g035165m.g, orange1.1g044593m.g, orange1.1g040991m.g, orange1.1g042215m.g, orange1.1g010456m.g, orange1.1g047760m.g, orange1.1g008975m.g, orange1.1g042792m.g, orange1.1g038104m.g, orange1.1g007321m.g, orange1.1g010784m.g, orange1.1g005544m.g, orange1.1g033936m.g, orange1.1g017171m.g, orange1.1g011833m.g, orange1.1g010127m.g, orange1.1g048322m.g, orange1.1g016333m.g,
orange1.1g011821m.g, orange1.1g032932m.g, orange1.1g048384m.g, orange1.1g016526m.g, orange1.1g044041m.g, orange1.1g037458m.g, orange1.1g002110m.g, orange1.1g000687m.g, orange1.1g034223m.g, orange1.1g001899m.g, orange1.1g034429m.g, orange1.1g042250m.g, orange1.1g039581m.g, orange1.1g044642m.g, orange1.1g010304m.g, orange1.1g034418m.g, orange1.1g020949m.g, orange1.1g047795m.g, orange1.1g048063m.g, orange1.1g038159m.g, orange1.1g014982m.g, orange1.1g035629m.g, orange1.1g030909m.g, orange1.1g044582m.g, orange1.1g007271m.g,
orange1.1g037504m.g, orange1.1g046969m.g, orange1.1g039114m.g, orange1.1g048199m.g, orange1.1g022600m.g, orange1.1g035372m.g, orange1.1g019841m.g, orange1.1g041014m.g, orange1.1g006969m.g, orange1.1g028743m.g, orange1.1g015994m.g, orange1.1g046204m.g, orange1.1g044921m.g, orange1.1g034403m.g, orange1.1g029835m.g, orange1.1g013587m.g, orange1.1g013303m.g, orange1.1g034387m.g, orange1.1g035781m.g, orange1.1g023598m.g, orange1.1g025146m.g, orange1.1g035966m.g, orange1.1g038285m.g, orange1.1g027224m.g, orange1.1g028781m.g,
orange1.1g047369m.g, orange1.1g023473m.g, orange1.1g008877m.g, orange1.1g043400m.g, orange1.1g045014m.g, orange1.1g006694m.g, orange1.1g041347m.g, orange1.1g045684m.g, orange1.1g019907m.g, orange1.1g007033m.g, orange1.1g030665m.g, orange1.1g042855m.g, orange1.1g037312m.g, orange1.1g000046m.g, orange1.1g048425m.g, orange1.1g003088m.g, orange1.1g044996m.g, orange1.1g018623m.g, orange1.1g019677m.g, orange1.1g027975m.g, orange1.1g039791m.g, orange1.1g043847m.g, orange1.1g000570m.g, orange1.1g046287m.g, orange1.1g000758m.g,
orange1.1g046217m.g, orange1.1g021546m.g, orange1.1g044471m.g, orange1.1g013274m.g, orange1.1g035081m.g, orange1.1g021320m.g, orange1.1g023902m.g, orange1.1g008479m.g, orange1.1g042071m.g, orange1.1g008942m.g, orange1.1g030672m.g, orange1.1g029129m.g, orange1.1g042695m.g, orange1.1g044146m.g, orange1.1g047277m.g, orange1.1g030500m.g, orange1.1g013180m.g, orange1.1g038133m.g, orange1.1g048346m.g, orange1.1g042709m.g, orange1.1g024800m.g, orange1.1g016457m.g, orange1.1g044039m.g, orange1.1g037119m.g, orange1.1g036063m.g,
orange1.1g041189m.g, orange1.1g040143m.g, orange1.1g043430m.g, orange1.1g008407m.g, orange1.1g047819m.g, orange1.1g041547m.g, orange1.1g032828m.g, orange1.1g038048m.g, orange1.1g003100m.g, orange1.1g041722m.g, orange1.1g046353m.g, orange1.1g012100m.g, orange1.1g020801m.g, orange1.1g036954m.g, orange1.1g019873m.g, orange1.1g048638m.g, orange1.1g043332m.g, orange1.1g043907m.g, orange1.1g047297m.g, orange1.1g040832m.g, orange1.1g004974m.g, orange1.1g048564m.g, orange1.1g032039m.g, orange1.1g039402m.g, orange1.1g031985m.g,
orange1.1g009429m.g, orange1.1g041511m.g, orange1.1g011598m.g, orange1.1g046387m.g, orange1.1g010586m.g, orange1.1g014098m.g, orange1.1g041302m.g, orange1.1g030896m.g, orange1.1g007775m.g, orange1.1g025814m.g, orange1.1g043756m.g, orange1.1g021693m.g, orange1.1g007230m.g, orange1.1g006099m.g, orange1.1g030994m.g, orange1.1g045711m.g, orange1.1g013150m.g, orange1.1g014092m.g, orange1.1g023487m.g, orange1.1g016046m.g, orange1.1g037626m.g, orange1.1g004089m.g, orange1.1g014104m.g, orange1.1g031416m.g, orange1.1g033963m.g,
orange1.1g040775m.g, orange1.1g002540m.g, orange1.1g043078m.g, orange1.1g046871m.g, orange1.1g036407m.g, orange1.1g048314m.g, orange1.1g009171m.g, orange1.1g017664m.g, orange1.1g021084m.g, orange1.1g018508m.g, orange1.1g036714m.g, orange1.1g037670m.g, orange1.1g034143m.g, orange1.1g037629m.g, orange1.1g015985m.g, orange1.1g047530m.g, orange1.1g006214m.g, orange1.1g016631m.g, orange1.1g038405m.g, orange1.1g034876m.g, orange1.1g044575m.g, orange1.1g010036m.g, orange1.1g018854m.g, orange1.1g024230m.g, orange1.1g005716m.g,
orange1.1g035138m.g, orange1.1g001118m.g, orange1.1g021881m.g, orange1.1g038973m.g, orange1.1g041914m.g, orange1.1g035779m.g, orange1.1g018747m.g, orange1.1g013591m.g, orange1.1g032662m.g, orange1.1g038669m.g, orange1.1g018194m.g, orange1.1g016414m.g, orange1.1g037367m.g, orange1.1g036378m.g, orange1.1g013888m.g, orange1.1g030910m.g, orange1.1g048444m.g, orange1.1g037269m.g, orange1.1g029059m.g, orange1.1g003028m.g, orange1.1g016893m.g, orange1.1g039631m.g, orange1.1g034747m.g, orange1.1g046928m.g, orange1.1g041704m.g,
orange1.1g038311m.g, orange1.1g008595m.g, orange1.1g027147m.g, orange1.1g035854m.g, orange1.1g014318m.g, orange1.1g029016m.g, orange1.1g003664m.g, orange1.1g023151m.g, orange1.1g001061m.g, orange1.1g042755m.g, orange1.1g046777m.g, orange1.1g025630m.g, orange1.1g000053m.g, orange1.1g038342m.g, orange1.1g037192m.g, orange1.1g003612m.g, orange1.1g035706m.g, orange1.1g044645m.g, orange1.1g013191m.g, orange1.1g037403m.g, orange1.1g045335m.g, orange1.1g009490m.g, orange1.1g020275m.g, orange1.1g023080m.g, orange1.1g038121m.g,
orange1.1g043511m.g, orange1.1g048490m.g, orange1.1g042911m.g, orange1.1g023457m.g, orange1.1g016078m.g, orange1.1g045399m.g, orange1.1g005064m.g, orange1.1g012400m.g, orange1.1g008621m.g, orange1.1g020491m.g, orange1.1g001323m.g, orange1.1g046633m.g, orange1.1g025401m.g, orange1.1g038604m.g, orange1.1g010403m.g, orange1.1g046141m.g, orange1.1g004145m.g, orange1.1g028051m.g, orange1.1g002204m.g, orange1.1g045000m.g, orange1.1g048416m.g, orange1.1g027358m.g, orange1.1g002213m.g, orange1.1g035172m.g, orange1.1g034647m.g,
orange1.1g022534m.g, orange1.1g027945m.g, orange1.1g046827m.g, orange1.1g002744m.g, orange1.1g045827m.g, orange1.1g032720m.g, orange1.1g035945m.g, orange1.1g029683m.g, orange1.1g001375m.g, orange1.1g007611m.g, orange1.1g009414m.g, orange1.1g030286m.g, orange1.1g038887m.g, orange1.1g001249m.g, orange1.1g035544m.g, orange1.1g011201m.g, orange1.1g026052m.g, orange1.1g042490m.g, orange1.1g024760m.g, orange1.1g026963m.g, orange1.1g000407m.g, orange1.1g023572m.g, orange1.1g044057m.g, orange1.1g033842m.g, orange1.1g025987m.g,
orange1.1g004377m.g, orange1.1g002728m.g, orange1.1g048188m.g, orange1.1g001111m.g, orange1.1g022802m.g, orange1.1g037101m.g, orange1.1g036673m.g, orange1.1g034047m.g, orange1.1g008567m.g, orange1.1g043418m.g, orange1.1g027733m.g, orange1.1g016687m.g, orange1.1g008847m.g, orange1.1g006853m.g, orange1.1g047809m.g, orange1.1g005700m.g, orange1.1g009728m.g, orange1.1g006692m.g, orange1.1g011345m.g, orange1.1g041385m.g, orange1.1g028145m.g, orange1.1g001013m.g, orange1.1g044926m.g, orange1.1g017153m.g, orange1.1g032326m.g,
orange1.1g038942m.g, orange1.1g046721m.g, orange1.1g031225m.g, orange1.1g019765m.g, orange1.1g012654m.g, orange1.1g036686m.g, orange1.1g027236m.g, orange1.1g008469m.g, orange1.1g043890m.g, orange1.1g040956m.g, orange1.1g045830m.g, orange1.1g041329m.g, orange1.1g007633m.g, orange1.1g013841m.g, orange1.1g044473m.g, orange1.1g045943m.g, orange1.1g043490m.g, orange1.1g043867m.g, orange1.1g047989m.g, orange1.1g025977m.g, orange1.1g016151m.g, orange1.1g023850m.g, orange1.1g019063m.g, orange1.1g018539m.g, orange1.1g029673m.g,
orange1.1g012511m.g, orange1.1g031135m.g, orange1.1g027937m.g, orange1.1g011199m.g, orange1.1g040456m.g, orange1.1g000428m.g, orange1.1g039708m.g, orange1.1g037392m.g, orange1.1g006196m.g, orange1.1g037528m.g, orange1.1g027535m.g, orange1.1g028358m.g, orange1.1g038715m.g, orange1.1g010859m.g, orange1.1g010193m.g, orange1.1g009561m.g, orange1.1g045489m.g, orange1.1g012895m.g, orange1.1g015582m.g, orange1.1g025036m.g, orange1.1g046548m.g, orange1.1g044767m.g, orange1.1g041038m.g, orange1.1g012045m.g, orange1.1g037850m.g,
orange1.1g046240m.g, orange1.1g038895m.g, orange1.1g036745m.g, orange1.1g034500m.g, orange1.1g030328m.g, orange1.1g010855m.g, orange1.1g035488m.g, orange1.1g034471m.g, orange1.1g004684m.g, orange1.1g038409m.g, orange1.1g007400m.g, orange1.1g007982m.g, orange1.1g002276m.g, orange1.1g042174m.g, orange1.1g025615m.g, orange1.1g005968m.g, orange1.1g040691m.g, orange1.1g046502m.g, orange1.1g045407m.g, orange1.1g047127m.g, orange1.1g028393m.g, orange1.1g020901m.g, orange1.1g007518m.g, orange1.1g018839m.g, orange1.1g005642m.g,
orange1.1g000645m.g, orange1.1g039045m.g, orange1.1g044805m.g, orange1.1g043047m.g, orange1.1g025317m.g, orange1.1g004163m.g, orange1.1g046616m.g, orange1.1g008129m.g, orange1.1g026541m.g, orange1.1g042351m.g, orange1.1g031593m.g, orange1.1g031980m.g, orange1.1g010101m.g, orange1.1g048035m.g, orange1.1g008223m.g, orange1.1g043095m.g, orange1.1g040917m.g, orange1.1g001780m.g, orange1.1g016157m.g, orange1.1g017921m.g, orange1.1g048183m.g, orange1.1g017913m.g, orange1.1g012893m.g, orange1.1g027944m.g, orange1.1g038691m.g,
orange1.1g029549m.g, orange1.1g028177m.g, orange1.1g037266m.g, orange1.1g037927m.g, orange1.1g034959m.g, orange1.1g008739m.g, orange1.1g041349m.g, orange1.1g048813m.g, orange1.1g042574m.g, orange1.1g027328m.g, orange1.1g013727m.g, orange1.1g029981m.g, orange1.1g003034m.g, orange1.1g037836m.g, orange1.1g041331m.g, orange1.1g036666m.g, orange1.1g022951m.g, orange1.1g046836m.g, orange1.1g043529m.g, orange1.1g044301m.g, orange1.1g022374m.g, orange1.1g034524m.g, orange1.1g036712m.g, orange1.1g032280m.g, orange1.1g014471m.g,
orange1.1g018607m.g, orange1.1g016976m.g, orange1.1g016692m.g, orange1.1g012083m.g, orange1.1g024893m.g, orange1.1g038565m.g, orange1.1g016733m.g, orange1.1g048358m.g, orange1.1g039674m.g, orange1.1g028364m.g, orange1.1g010577m.g, orange1.1g037552m.g, orange1.1g042021m.g, orange1.1g010906m.g, orange1.1g040015m.g, orange1.1g038674m.g, orange1.1g038325m.g, orange1.1g048302m.g, orange1.1g011766m.g, orange1.1g001034m.g, orange1.1g034543m.g, orange1.1g041256m.g, orange1.1g038860m.g, orange1.1g043753m.g, orange1.1g048391m.g,
orange1.1g042344m.g, orange1.1g042237m.g, orange1.1g006927m.g, orange1.1g040048m.g, orange1.1g048028m.g, orange1.1g039969m.g, orange1.1g001616m.g, orange1.1g037172m.g, orange1.1g037798m.g, orange1.1g000241m.g, orange1.1g031382m.g, orange1.1g038352m.g, orange1.1g017474m.g, orange1.1g043860m.g, orange1.1g047312m.g, orange1.1g004592m.g, orange1.1g006641m.g, orange1.1g024132m.g, orange1.1g044203m.g, orange1.1g025076m.g, orange1.1g012200m.g, orange1.1g018324m.g, orange1.1g000686m.g, orange1.1g005982m.g, orange1.1g006250m.g,
orange1.1g011452m.g, orange1.1g021704m.g, orange1.1g015627m.g, orange1.1g045794m.g, orange1.1g013813m.g, orange1.1g021162m.g, orange1.1g032258m.g, orange1.1g005318m.g, orange1.1g047918m.g, orange1.1g045485m.g, orange1.1g015454m.g, orange1.1g037017m.g, orange1.1g027312m.g, orange1.1g033056m.g, orange1.1g016426m.g, orange1.1g007940m.g, orange1.1g004129m.g, orange1.1g036283m.g, orange1.1g008992m.g, orange1.1g041237m.g, orange1.1g005481m.g, orange1.1g002636m.g, orange1.1g009342m.g, orange1.1g022095m.g, orange1.1g026111m.g,
orange1.1g010051m.g, orange1.1g048437m.g, orange1.1g035720m.g, orange1.1g021425m.g, orange1.1g033759m.g, orange1.1g038730m.g, orange1.1g042423m.g, orange1.1g037279m.g, orange1.1g000208m.g, orange1.1g047368m.g, orange1.1g044367m.g, orange1.1g009380m.g, orange1.1g016967m.g, orange1.1g032259m.g, orange1.1g009149m.g, orange1.1g017566m.g, orange1.1g013021m.g, orange1.1g033313m.g, orange1.1g039966m.g, orange1.1g002380m.g, orange1.1g033872m.g, orange1.1g005174m.g, orange1.1g025311m.g, orange1.1g048642m.g, orange1.1g000194m.g,
orange1.1g026216m.g, orange1.1g027842m.g, orange1.1g042074m.g, orange1.1g036245m.g, orange1.1g010589m.g, orange1.1g018992m.g, orange1.1g048257m.g, orange1.1g046662m.g, orange1.1g048701m.g, orange1.1g016767m.g, orange1.1g048735m.g, orange1.1g037191m.g, orange1.1g013740m.g, orange1.1g028209m.g, orange1.1g003654m.g, orange1.1g027442m.g, orange1.1g001116m.g, orange1.1g011260m.g, orange1.1g031189m.g, orange1.1g044780m.g, orange1.1g031407m.g, orange1.1g019043m.g, orange1.1g045783m.g, orange1.1g016365m.g, orange1.1g029264m.g,
orange1.1g016704m.g, orange1.1g027044m.g, orange1.1g042673m.g, orange1.1g037847m.g, orange1.1g029068m.g, orange1.1g012060m.g, orange1.1g031651m.g, orange1.1g046545m.g, orange1.1g044463m.g, orange1.1g033698m.g, orange1.1g047180m.g, orange1.1g040940m.g, orange1.1g037673m.g

Regulon: orange1.1g025382m.g targets
